AGORA2 Lactobacillus buchneri CD034: Purine catabolism
Organism: Lactobacillus buchneri CD034
16 reactions and 24 genes.
Reactions are grouped by the subsystem they have in other AGORA2 strains.

1. 5aizc decarboxylase (5AIZCDC), EC 4.1.1.21
   5-amino-1-(5-phospho-D-ribosyl)imidazole-4-carboxylate + H+ => 5-amino-1-(5-phospho-D-ribosyl)imidazole + CO2  (cytoplasm)
   Genes: (LBUCD034_RS01910 and (LBUCD034_RS01915 or LBUCD034_RS08570)) or LBUCD034_RS08570 or LBUCD034_RS01915 or LBUCD034_RS01910
   MetaNetX MNXR81638

2. 5-Hydroxyisourate amidohydrolase (5HISAH)
   5-Hydroxyisourate + H2O <=> 5-Hydroxy-2-oxo-4-ureido-2,5-dihydro-1H-imidazole-5-carboxylate + H+  (cytoplasm)
   Genes: LBUCD034_RS01475 or WP_014939305.1

3. adenosine hydrolase (ADNUC), EC 3.2.2.8
   Adenosine + H2O => Adenine + D-ribose  (cytoplasm)
   Genes: LBUCD034_RS00760 or LBUCD034_RS02485 or LBUCD034_RS02890 or LBUCD034_RS12025
   MetaNetX MNXR68287

4. Purine-Nucleoside Phosphorylase (Deoxyadenosine) (PUNP2), EC 2.4.2.1
   2-deoxyadenosine + phosphate <=> 2-Deoxy-D-ribose 1-phosphate + Adenine  (cytoplasm)
   Genes: LBUCD034_RS08500 or WP_014940309.1
   Rhea 27745; KEGG R02557; MetaNetX MNXR103344

5. Purine-Nucleoside Phosphorylase (Deoxyguanosine) (PUNP4), EC 2.4.2.1, 2.4.2.4
   Deoxyguanosine + phosphate <=> 2-Deoxy-D-ribose 1-phosphate + Guanine  (cytoplasm)
   Genes: LBUCD034_RS08500 or WP_014940309.1
   Rhea 27741; KEGG R01969; MetaNetX MNXR103346

6. Purine-Nucleoside Phosphorylase (Deoxyinosine) (PUNP6), EC 2.4.2.1, 2.4.2.4
   Deoxyinosine + phosphate <=> 2-Deoxy-D-ribose 1-phosphate + Hypoxanthine  (cytoplasm)
   Genes: LBUCD034_RS08500 or WP_014940309.1
   Rhea 27753; KEGG R02748; MetaNetX MNXR103348

7. Purine-Nucleoside Phosphorylase (Inosine) (PUNP5), EC 2.4.2.1, 2.4.2.15
   Inosine + phosphate <=> Hypoxanthine + alpha-D-Ribose 1-phosphate  (cytoplasm)
   Genes: LBUCD034_RS08500 or WP_014940309.1
   Rhea 27649; KEGG R01863; MetaNetX MNXR103347

8. Purine nucleoside:orthophosphate ribosyltransferase (PNSDOPRT)
   Nebularine + phosphate <=> Purine + alpha-D-Ribose 1-phosphate  (cytoplasm)
   Genes: WP_014940309.1

9. Purine-Nucleoside Phosphorylase (Guanosine) (PUNP3), EC 2.4.2.1, 2.4.2.15
   Guanosine + phosphate <=> Guanine + alpha-D-Ribose 1-phosphate  (cytoplasm)
   Genes: LBUCD034_RS08500 or WP_014940309.1
   Rhea 13236; KEGG R02147; MetaNetX MNXR103345

10. Guanine Deaminase (GUAD), EC 3.5.4.3
   Guanine + H2O + H+ => Ammonium + Xanthine  (cytoplasm)
   Genes: WP_044502766.1 or LBUCD034_RS09760
   Rhea 14668; KEGG R01676; MetaNetX MNXR100464

11. Xanthine hydrolysis (XNTHNH)
   H2O + Xanthine <=> 5-Ureido-4-imidazole carboxylate + H+  (cytoplasm)
   Genes: LBUCD034_RS10810 or LBUCD034_RS00545

12. 5-Ureido-4-imidazole carboxylate hydrolase (UICH)
   5-Ureido-4-imidazole carboxylate + H2O + 2 H+ <=> 4-Amino-5-imidazolecarboxylic acid + CO2 + Ammonium  (cytoplasm)
   Genes: LBUCD034_RS01665 or aguA or LBUCD034_RS01675 or WP_014939337.1

13. xanthine phosphoribosyltransferase (XPPT), EC 2.4.2.22, 2.4.2.8
   5-Phospho-alpha-D-ribose 1-diphosphate + Xanthine => Diphosphate + Xanthosine 5-phosphate  (cytoplasm)
   Genes: LBUCD034_RS07910 or LBUCD034_RS08575 or WP_013728469.1
   KEGG R02142; MetaNetX MNXR105243

14. Urate-3-ribonucleoside:orthophosphate D-ribosyltransferase (URNRT)
   phosphate + Urate-3-ribonucleoside <=> alpha-D-Ribose 1-phosphate + Urate  (cytoplasm)
   Genes: LBUCD034_RS08490 or WP_014940307.1

15. N-Formiminoglycine hydroxylase (FGLYH)
   N-Formimidoylglycine <=> 4-Imidazolone + H2O + H+  (cytoplasm)
   Genes: LBUCD034_RS10810 or LBUCD034_RS00545

16. Ureidoglycine aminohydrolase (URDGLYAH), EC 3.5.3.26
   H2O + Ureidoglycine <=> Ammonium + (-)-Ureidoglycolate  (cytoplasm)
   Genes: WP_014939337.1 or aguA or LBUCD034_RS01675 or LBUCD034_RS01665
   MetaNetX MNXR84385

Genes: LBUCD034_RS01910, LBUCD034_RS01915, LBUCD034_RS08570, LBUCD034_RS01475, WP_014939305.1, LBUCD034_RS00760, LBUCD034_RS02485, LBUCD034_RS02890, LBUCD034_RS12025, LBUCD034_RS10810, LBUCD034_RS00545, WP_044502766.1, LBUCD034_RS09760, WP_014940309.1, LBUCD034_RS08500, LBUCD034_RS01665, aguA, LBUCD034_RS01675, WP_014939337.1, LBUCD034_RS08490, WP_014940307.1, LBUCD034_RS07910, LBUCD034_RS08575, WP_013728469.1